A KEGG organism pathway
Organism: Aliivibrio salmonicida (Prokaryotes > Bacteria > other Gammaproteobacteria > Aliivibrio)
Derived from the reference map by orthology, which does not show that the pathway is active here.

Reactions
  L-Tyrosine <=> 3-(4-Hydroxyphenyl)pyruvate. L-Tyrosine + 2-Oxoglutarate <=> 3-(4-Hydroxyphenyl)pyruvate + L-Glutamate (R00734, EC 2.6.1.1, 2.6.1.57, 2.6.1.9). Catalysed by aspartate aminotransferase: VSAL_II0789; histidinol-phosphate aminotransferase: hisC (VSAL_I1135); aromatic-amino-acid transaminase: aspC (VSAL_I1687).
  Prephenate => 3-(4-Hydroxyphenyl)pyruvate. Prephenate + NAD+ <=> 3-(4-Hydroxyphenyl)pyruvate + CO2 + NADH + H+ (R01728, EC 1.3.1.12). Catalysed by chorismate mutase / prephenate dehydrogenase: tyrA (VSAL_I0654).

Name of this pathway: Novobiocin biosynthesis - Aliivibrio salmonicida
KEGG pathway vsa00401
Class: Metabolism > Biosynthesis of other secondary metabolites
